Arginine biosynthesis - Flavobacterium panici
KEGG pathway fpb00220
Organism: Flavobacterium panici (Prokaryotes > Bacteria > Bacteroidota > Flavobacterium)
Projected from a reference pathway through KEGG orthologs, so not all of it need apply to this organism.
Class: Metabolism > Amino acid metabolism

Arginine biosynthesis, ornithine => arginine (module M00844, complete in this genome)
Step 1: Carbamoyl phosphate + L-Ornithine => L-Citrulline. Carbamoyl phosphate + L-Ornithine <=> Orthophosphate + L-Citrulline (R01398, EC 2.1.3.3). Catalysed by ornithine carbamoyltransferase: NLJ00_11370.
Step 2: L-Citrulline + L-Aspartate => N-(L-Arginino)succinate. ATP + L-Citrulline + L-Aspartate <=> AMP + Diphosphate + N-(L-Arginino)succinate (R01954, EC 6.3.4.5). Catalysed by argininosuccinate synthase: NLJ00_15770.
Step 3: N-(L-Arginino)succinate => L-Arginine + Fumarate. N-(L-Arginino)succinate <=> Fumarate + L-Arginine (R01086, EC 4.3.2.1). Catalysed by argininosuccinate lyase: argH (NLJ00_15820).

Arginine biosynthesis, glutamate => acetylcitrulline => arginine (module M00845, partly present)
Step 1: L-Glutamate => N-Acetyl-L-glutamate. Reaction R00259. No gene is listed for this step.
Step 2: N-Acetyl-L-glutamate => N-Acetyl-L-glutamate 5-phosphate. ATP + N-Acetyl-L-glutamate <=> ADP + N-Acetyl-L-glutamate 5-phosphate (R02649, EC 2.7.2.8). Catalysed by acetylglutamate kinase: argB (NLJ00_15810).
Step 3: N-Acetyl-L-glutamate 5-phosphate => N-Acetyl-L-glutamate 5-semialdehyde. N-Acetyl-L-glutamate 5-semialdehyde + Orthophosphate + NADP+ <=> N-Acetyl-L-glutamate 5-phosphate + NADPH + H+ (R03443, EC 1.2.1.38). Catalysed by N-acetyl-gamma-glutamyl-phosphate reductase: argC (NLJ00_15780).
Step 4: N-Acetyl-L-glutamate 5-semialdehyde => N-Acetylornithine. N-Acetylornithine + 2-Oxoglutarate <=> N-Acetyl-L-glutamate 5-semialdehyde + L-Glutamate (R02283, EC 2.6.1.11). Catalysed by acetylornithine/N-succinyldiaminopimelate aminotransferase: NLJ00_13840, NLJ00_15785.
Step 5: N-Acetylornithine + Carbamoyl phosphate => N-Acetyl-L-citrulline. Reaction R07245. No gene is listed for this step.
Step 6: N-Acetyl-L-citrulline => L-Citrulline. N-Acetyl-L-citrulline + H2O <=> Acetate + L-Citrulline (R09107, EC 3.5.1.16). Catalysed by acetylornithine deacetylase: NLJ00_15815.
Step 7: L-Citrulline + L-Aspartate => N-(L-Arginino)succinate. Reaction R01954 (NLJ00_15770), as in step 2 of module M00844.
Step 8: N-(L-Arginino)succinate => L-Arginine + Fumarate. Reaction R01086 (argH), as in step 3 of module M00844.

Further reactions
  Ammonia => L-Glutamine. ATP + L-Glutamate + Ammonia <=> ADP + Orthophosphate + L-Glutamine (R00253, EC 6.3.1.2). Catalysed by glutamine synthetase: NLJ00_12620, NLJ00_12625.
  N-Acetylornithine => L-Ornithine. N-Acetylornithine + H2O <=> Acetate + L-Ornithine (R00669, EC 3.5.1.16). Catalysed by acetylornithine deacetylase: NLJ00_15815.
  L-Arginine => L-Ornithine + Urea. L-Arginine + H2O <=> L-Ornithine + Urea (R00551, EC 3.5.3.1). Catalysed by arginase: NLJ00_22945.
  L-Glutamate <=> Ammonia. L-Glutamate + NAD+ + H2O <=> 2-Oxoglutarate + Ammonia + NADH + H+ (R00243, EC 1.4.1.3). Catalysed by glutamate dehydrogenase (NAD(P)+): NLJ00_21320.
  L-Glutamate <=> Ammonia. L-Glutamate + NADP+ + H2O <=> 2-Oxoglutarate + Ammonia + NADPH + H+ (R00248, EC 1.4.1.3, 1.4.1.4). Catalysed by glutamate dehydrogenase (NAD(P)+): NLJ00_21320; glutamate dehydrogenase (NADP+): gdhA (NLJ00_03910).
  2-Oxoglutarate => L-Glutamate. L-Aspartate + 2-Oxoglutarate <=> Oxaloacetate + L-Glutamate (R00355, EC 2.6.1.1). Catalysed by aspartate aminotransferase: NLJ00_09240, NLJ00_12215.

Modules complete in this genome
  Arginine biosynthesis, ornithine => arginine (M00844)
